A KEGG organism pathway
Organism: Dietzia kunjamensis (Prokaryotes > Bacteria > Actinomycetota > Dietzia)
The steps and any description are KEGG's general ones. This genome's genes are matched to them by orthology.

## Reaction sequence 1
1) D-Glucose 1-phosphate => dTDP-glucose. dTTP + D-Glucose 1-phosphate <=> Diphosphate + dTDP-glucose (R02328, EC 2.7.7.24). Catalysed by glucose-1-phosphate thymidylyltransferase: rfbA (NHB83_12540).
2) dTDP-glucose => dTDP-4-oxo-6-deoxy-D-glucose. dTDP-glucose <=> dTDP-4-oxo-6-deoxy-D-glucose + H2O (R06513, EC 4.2.1.46). Catalysed by dTDP-glucose 4,6-dehydratase: rfbB (NHB83_12545).
3) dTDP-4-oxo-6-deoxy-D-glucose <=> dTDP-4-dehydro-beta-L-rhamnose (R06514, EC 5.1.3.13). Catalysed by dTDP-4-dehydrorhamnose 3,5-epimerase: rfbC (NHB83_12510).
4) dTDP-4-dehydro-beta-L-rhamnose => dTDP-L-rhamnose. dTDP-L-rhamnose + NADP+ <=> dTDP-4-dehydro-beta-L-rhamnose + NADPH + H+ (R02777, EC 1.1.1.133). Catalysed by dTDP-4-dehydrorhamnose reductase: rfbD (NHB83_12535).

## Further reactions
  UDP-glucose => UDP-glucuronate. UDP-glucose + H2O + 2 NAD+ <=> UDP-glucuronate + 2 NADH + 2 H+ (R00286, EC 1.1.1.22). Catalysed by UDPglucose 6-dehydrogenase: NHB83_14690.
  UDP-2-acetamido-3-amino-2,3-dideoxy-alpha-D-glucuronate => UDP-2,3-diacetamido-2,3-dideoxy-alpha-D-glucuronate. Acetyl-CoA + UDP-2-acetamido-3-amino-2,3-dideoxy-alpha-D-glucuronate <=> CoA + UDP-2,3-diacetamido-2,3-dideoxy-alpha-D-glucuronate (R10100, EC 2.3.1.201). Catalysed by UDP-2-acetamido-3-amino-2,3-dideoxy-glucuronate N-acetyltransferase: NHB83_13355.
  UDP-N-acetyl-alpha-D-glucosamine <=> UDP-N-acetyl-D-mannosamine (R00420, EC 5.1.3.14). Catalysed by UDP-N-acetylglucosamine 2-epimerase (non-hydrolysing): wecB (NHB83_13250).
  D-Mannose 1-phosphate <=> GDP-mannose. GTP + D-Mannose 1-phosphate <=> Diphosphate + GDP-mannose (R00885, EC 2.7.7.13). Catalysed by mannose-1-phosphate guanylyltransferase: NHB83_04360.
  D-Glucose 1-phosphate <=> UDP-glucose. UTP + D-Glucose 1-phosphate <=> Diphosphate + UDP-glucose (R00289, EC 2.7.7.9). Catalysed by UTP--glucose-1-phosphate uridylyltransferase: NHB83_11210.
  N-Acetyl-alpha-D-glucosamine 1-phosphate => UDP-N-acetyl-alpha-D-glucosamine. UTP + N-Acetyl-alpha-D-glucosamine 1-phosphate <=> Diphosphate + UDP-N-acetyl-alpha-D-glucosamine (R00416, EC 2.7.7.23). Catalysed by bifunctional UDP-N-acetylglucosamine pyrophosphorylase / glucosamine-1-phosphate N-acetyltransferase: glmU (NHB83_11015).

## Compounds on the reference map, across all species
UDP-glucose; UDP-N-acetyl-alpha-D-glucosamine; UDP-alpha-D-galactose; D-Fructose 6-phosphate; GDP-mannose; D-Glucose 1-phosphate; CMP-N-acetylneuraminate; UDP-glucuronate; UDP-N-acetyl-D-galactosamine; N-Acetylneuraminate; D-Mannose 6-phosphate; GDP-L-fucose; CDP-glucose; UDP-D-galacturonate; D-Mannose 1-phosphate; N-Acetyl-D-mannosamine; dTDP-4-dehydro-beta-L-rhamnose; dTDP-glucose; UDP-N-acetyl-D-mannosamine; CDP-4-dehydro-6-deoxy-D-glucose; GDP-4-dehydro-6-deoxy-D-mannose; CDP-abequose; UDP-L-iduronate; GDP-6-deoxy-D-talose; GDP-6-deoxy-D-mannose; dTDP-6-deoxy-beta-L-talose; dTDP-L-rhamnose; CDP-3,6-dideoxy-D-glucose; CDP-3,6-dideoxy-D-mannose; UDP-alpha-D-galactofuranose; dTDP-4-amino-4,6-dideoxy-D-glucose; CDP-4-dehydro-3,6-dideoxy-D-glucose; dTDP-4-amino-4,6-dideoxy-D-galactose; N-Acetyl-alpha-D-glucosamine 1-phosphate; UDP-N-acetyl-2-amino-2-deoxy-D-glucuronate; UDP-2-acetamido-4-dehydro-2,6-dideoxyglucose; UDP-2-acetamido-4-amino-2,4,6-trideoxy-alpha-D-glucose; dTDP-4-acetamido-4,6-dideoxy-D-glucose; UDP-N-acetyl-D-mannosaminouronate; dTDP-D-fucose; dTDP-4-oxo-6-deoxy-D-glucose; dTDP-3-oxo-6-deoxy-D-glucose; dTDP-3-amino-3,6-dideoxy-D-glucose; UDP-N-acetyl-D-galactosaminuronic acid; CDP-4-dehydro-3,6-dideoxy-D-glucose epimer; CDP-ascarylose; UDP-2,3-diacetamido-2,3-dideoxy-alpha-D-glucuronate; UDP-2,3-diacetamido-2,3-dideoxy-alpha-D-mannuronate; UDP-2-acetamido-2,6-dideoxy-beta-L-arabino-hexos-4-ulose; dTDP-3-amino-3,6-dideoxy-alpha-D-galactopyranose; dTDP-3-dehydro-6-deoxy-alpha-D-galactopyranose; UDP-4-amino-4,6-dideoxy-N-acetyl-beta-L-altrosamine; UDP-2,4-bis(acetamido)-2,4,6-trideoxy-beta-L-altropyranose; 2,4-Bis(acetamido)-2,4,6-trideoxy-beta-L-altropyranose; Pseudaminic acid; CMP-pseudaminic acid; dTDP-3-acetamido-3,6-dideoxy-alpha-D-galactopyranose; UDP-2-acetamido-3-amino-2,3-dideoxy-alpha-D-glucuronate; UDP-2-acetamido-2-deoxy-alpha-D-ribo-hex-3-uluronate; dTDP-4-acetamido-4,6-dideoxy-alpha-D-galactose; GDP-4-dehydro-3,6-dideoxy-alpha-D-mannose; GDP-beta-L-colitose; GDP-4-amino-4,6-dideoxy-alpha-D-mannose; GDP-4-acetamido-4,6-dideoxy-alpha-D-mannose; dTDP-alpha-D-fucofuranose; UDP-2-acetamido-2,6-dideoxy-beta-L-talose; UDP-2-acetamido-2,6-dideoxy-beta-L-lyxo-4-hexulose; UDP-N-acetyl-beta-L-fucosamine; UDP-2-acetamido-2-deoxy-alpha-D-galacturonamide; UDP-2,3-dideoxy-2-acetamido-3-acetamidino-alpha-D-mannuronic acid; UDP-2-acetamido-4-(D-alanylamino)-2,4,6-trideoxy-alpha-D-glucopyranose; UDP-2-acetamido-4-(D-alanylamino)-2,4,6-trideoxy-alpha-D-mannopyranose; 2-Acetamido-4-(D-alanylamino)-2,4,6-trideoxy-D-mannopyranose; 5-N-Acetyl-7-N-(D-alanyl)-legionaminic acid; CMP-5-N-acetyl-7-N-(D-alanyl)-legionaminic acid; UDP-2,4-diacetamido-2,4,6-trideoxy-beta-L-idose; UDP-2,4-diacetamido-2,4,6-trideoxy-beta-L-gulose; 2,4-Diacetamido-2,4,6-trideoxy-beta-L-gulose; 5,7-Diacetamido-3,5,7,9-tetradeoxy-L-glycero-D-galacto-non-2-ulosonic acid; CMP-5,7-diacetamido-3,5,7,9-tetradeoxy-L-glycero-D-galacto-non-2-ulosonic acid; dTDP-3-acetamido-3,6-dideoxy-alpha-D-glucose; UDP-2-acetamido-2,6-dideoxy-beta-L-mannose; UDP-2-acetamido-2,6-dideoxy-beta-L-glucose; UDP-2-acetamido-2,6-dideoxy-alpha-D-galactose; UDP-2-acetamido-2,6-dideoxy-alpha-D-glucose; UDP-2,6-dideoxy-2-acetamidino-beta-L-galactose; UDP-4-amino-4,6-dideoxy-N-acetyl-beta-L-idosamine; GDP-N-formyl-alpha-D-perosamine; UDP-2-acetamido-4-amino-2,4,6-trideoxy-D-galactose; UDP-2-acetamido-2-deoxy-L-altruronic acid

Name of this pathway: O-Antigen nucleotide sugar biosynthesis - Dietzia kunjamensis
KEGG pathway dkn00541
Class: Metabolism > Glycan biosynthesis and metabolism

The O-antigen is a repetitive glycan polymer with a repeat unit of two to six sugar residues, and comprises the outermost and immunogenic domain of the lipopolysaccharide (map00540). Most of the sugar residues are derived from nucleotide sugars and the genes for their biosynthesis seem to be well conserved among Gram-negative bacterial species. They include UDP-sugars synthesized from Glc-1P via UDP-Glc or from GlcNAc-1P via UDP-GlcNAc, GDP-sugars synthesized from Fru-6P via GDP-Man, and dTDP-sugars and CDP-sugars synthesized from Glc-1P via dTDP-Glc and CDP-Glc, respectively. CMP-sugars are also synthesized from UDP-GlcNAc. The O-antigen nucleotide sugar biosynthesis genes often form gene clusters with glycosyltransferase genes and other processing genes such as for translocation and polymerization.

## Modules complete in this genome
  dTDP-L-Rha biosynthesis, Glc-1P => dTDP-L-Rha (M00793)

## Related pathways
  Amino sugar and nucleotide sugar metabolism
